Flp/Tad pili in Salinispora tropica CNB-440

Genome GCF_000016425.1 (Actinomycetota); 4 of 12 orthologous groups present.

- CpaF, Flp/Tad pilus assembly ATPase CpaF/TadA (COG4962): STROP_RS20355 (WP_012015237.1, 401 aa), STROP_RS22505 (WP_012015649.1, 508 aa)
- TadB, Flp/Tad pilus assembly platform protein TadB (COG4965): STROP_RS20350 (WP_012015236.1, 331 aa), STROP_RS22495 (WP_012015647.1, 288 aa), STROP_RS22500 (WP_012015648.1, 300 aa)
- TadC, Flp/Tad pilus assembly platform protein TadC (COG2064): STROP_RS20345 (WP_012015235.1, 253 aa)
- TadE, Flp/Tad pilus assembly protein TadE/TadG (TadG includes C-terminal von Willebrand factor A (vWFA) domain) (COG4961): STROP_RS22485 (WP_012015645.1, 139 aa)
Not found in this genome: CpaA (COG4960), CpaB (COG3745), CpaC (COG4964), CpaE (COG4963), Flp (COG3847), RcpB (COG6008), TadD (COG5010), TadF (COG6007)
